Tricarboxylic acid cycle in Pseudohalioglobus sediminis

Class: Carbohydrate metabolism. Proteins placed by automatic annotation (unreviewed entries).

Sub-pathway: isocitrate from oxaloacetate
Step 1 of 2: citrate synthase (unknown stereospecificity) (EC 2.3.3.16); citrate (Si)-synthase (EC 2.3.3.1). Genes: gltA (F0M18_19020, A0A5B0WMD2), F0M18_14655 (A0A5B0WRD1)
  oxaloacetate + acetyl-CoA + H2O = citrate + CoA + H(+) [RHEA:16845]
Step 2 of 2: aconitate hydratase (EC 4.2.1.3). Genes: acnA (F0M18_00805, A0A5B0X3Z3)
  citrate = D-threo-isocitrate [RHEA:10336]
Step 2 of 2: aconitate hydratase (EC 4.2.1.3); 2-methylisocitrate dehydratase (EC 4.2.1.99). Genes: acnB (F0M18_00055, A0A5B0X5N8)
  citrate = D-threo-isocitrate [RHEA:10336]
  (2S,3R)-3-hydroxybutane-1,2,3-tricarboxylate = 2-methyl-cis-aconitate + H2O [RHEA:17941]

Sub-pathway: succinate from succinyl-CoA (ligase route)
Step 1 of 1: succinate--CoA ligase (ADP-forming) (EC 6.2.1.5); succinate--CoA ligase (GDP-forming) (EC 6.2.1.4). Genes: sucC (F0M18_18980, A0A5B0WMS2), sucD (F0M18_18975, A0A5B0WPG3)
  succinate + ATP + CoA = succinyl-CoA + ADP + phosphate [RHEA:17661]
  GTP + succinate + CoA = succinyl-CoA + GDP + phosphate [RHEA:22120]

Sub-pathway: fumarate from succinate (eukaryal route)
Step 1 of 1: succinate dehydrogenase (EC 1.3.5.1). Genes: F0M18_19005 (A0A5B0WM10)
  a quinone + succinate = fumarate + a quinol [RHEA:40523]

Not placed at a step:
Other members. Genes: sdhD (F0M18_19010, A0A5B0WPK1)
